Organism: Populus trichocarpa
Source: MapMan bin assignment (PLAZA 5.0)

Genes assigned to this bin (2):
- LOC7480099 (60S ribosomal protein L6)
- LOC7454890 (60S ribosomal protein L6)

MapMan bin: Protein biosynthesis > ribosome biogenesis > large ribosomal subunit (LSU) > LSU proteome > component RPL6
Identifier: 17.1.2.1.4
Parent bin: Protein biosynthesis > ribosome biogenesis > large ribosomal subunit (LSU) > LSU proteome
